Organism: Vigna angularis
Source: PlantRegMap
Method: promoter motif matches that lie in conserved elements or pass the FunTFBS conservation filter

Targets with a functional binding site (FunTFBS) (23):
Vang0002ss01220, Vang0002ss01800, Vang0010ss01510, Vang0013ss01100, Vang0021ss01060, Vang0021ss01190, Vang0021ss02100, Vang0041ss00390, Vang0069ss01200, Vang0173s00320, Vang01g00170, Vang01g01390, Vang01g18350, Vang02g01380, Vang02g04350, Vang02g15240, Vang03g00020, Vang04g09680, Vang06g11220, Vang06g22200, Vang06g24930, Vang06g24980, Vang07g01060

Targets with a motif in a conserved element (36):
Vang10g00380, Vang03g10410, Vang03g01000, Vang0021ss00010, Vang04g01790, Vang06g01120, Vang0775s00030, Vang06g14470, Vang04g05890, Vang03g06550, Vang05g07480, Vang06g19910, Vang11g04110, Vang06g15810, Vang0874s00030, Vang0733s00060, Vang0255s00110, Vang10g01450, Vang03g02860, Vang05g08960, Vang0032ss00880, Vang09g01970, Vang11g01000, Vang0021ss02820, Vang03g04540,
Vang0010ss00340, Vang0372s00130, Vang0349s00130, Vang06g21050, Vang0065s00250, Vang11g13500, Vang04g17100, Vang08g03730, Vang0496s00090, Vang0033ss01670, Vang0268s00390

Regulon: Vang04g03920 targets
